Organism: Brachypodium stacei
Source: PlantRegMap
Method: promoter motif matches that lie in conserved elements or pass the FunTFBS conservation filter

Targets with a functional binding site (FunTFBS) (10):
Brast01G133900, Brast01G217800, Brast01G301500, Brast01G407300, Brast03G081000, Brast04G153400, Brast04G285400, Brast09G110000, Brast09G222300, Brast10G057100

Targets with a motif in a conserved element (40):
Brast01G051200, Brast01G085600, Brast01G159000, Brast01G197700, Brast01G237400, Brast01G266700, Brast01G311400, Brast02G240000, Brast02G260900, Brast03G131300, Brast03G177600, Brast03G225100, Brast04G032400, Brast04G063500, Brast04G129200, Brast04G153600, Brast05G018600, Brast05G037300, Brast05G073800, Brast05G088400, Brast05G189200, Brast06G138600, Brast06G168300, Brast06G190200, Brast06G221800,
Brast07G044100, Brast07G082200, Brast07G205200, Brast08G033300, Brast08G091900, Brast08G114000, Brast08G162100, Brast08G167900, Brast08G239800, Brast09G043900, Brast09G142700, Brast09G167300, Brast10G008600, Brast10G036200, Brast10G195300

Regulon: Brast09G063500 targets
